A KEGG organism pathway
Organism: Leishmania infantum (Eukaryotes > Protists > Euglenozoa > Kinetoplasts)
Derived from the reference map by orthology, which does not show that the pathway is active here.

[Reactions]
* 3-Hydroxy-L-kynurenine => 3-Hydroxyanthranilate. 3-Hydroxy-L-kynurenine + H2O <=> 3-Hydroxyanthranilate + L-Alanine (R02668, EC 3.7.1.3). Catalysed by kynureninase: LINJ_26_2250.
* Indole-3-acetaldehyde => Indole-3-acetate. Indole-3-acetaldehyde + NAD+ + H2O <=> Indole-3-acetate + NADH + H+ (R02678, EC 1.2.1.3). Catalysed by aldehyde dehydrogenase (NAD+): ALDH2 (LINJ_25_1160).
* L-Formylkynurenine => Formylanthranilate. L-Formylkynurenine + H2O <=> Formylanthranilate + L-Alanine (R03936, EC 3.7.1.3). Catalysed by kynureninase: LINJ_26_2250.
* L-Kynurenine => Anthranilate. L-Kynurenine + H2O <=> Anthranilate + L-Alanine (R00987, EC 3.7.1.3). Catalysed by kynureninase: LINJ_26_2250.
* L-Kynurenine => 4-(2-Aminophenyl)-2,4-dioxobutanoate. L-Kynurenine + 2-Oxoglutarate <=> 4-(2-Aminophenyl)-2,4-dioxobutanoate + L-Glutamate (R01956, EC 2.6.1.7). Catalysed by kynurenine---oxoglutarate transaminase / cysteine-S-conjugate beta-lyase / glutamine---phenylpyruvate transaminase: LINJ_33_1410.
* 3-Hydroxy-L-kynurenine => 4-(2-Amino-3-hydroxyphenyl)-2,4-dioxobutanoate. 3-Hydroxy-L-kynurenine + 2-Oxoglutarate <=> 4-(2-Amino-3-hydroxyphenyl)-2,4-dioxobutanoate + L-Glutamate (R04171, EC 2.6.1.7). Catalysed by kynurenine---oxoglutarate transaminase / cysteine-S-conjugate beta-lyase / glutamine---phenylpyruvate transaminase: LINJ_33_1410.
* 2-Oxoadipate => Glutaryl-CoA. 2-Oxoadipate + CoA + NAD+ <=> Glutaryl-CoA + CO2 + NADH + H+ (R01933, EC 1.2.1.-). Catalysed by dihydrolipoyl dehydrogenase: GCVL-2 (LINJ_32_3510), LINJ_31_2710, LINJ_31_2720, GCVL-1 (LINJ_29_1950); 2-oxoglutarate dehydrogenase E2 component (dihydrolipoamide succinyltransferase): LINJ_28_2600.
* Crotonoyl-CoA => (S)-3-Hydroxybutanoyl-CoA. (S)-3-Hydroxybutanoyl-CoA <=> Crotonoyl-CoA + H2O (R03026, EC 4.2.1.17). Catalysed by enoyl-CoA hydratase: LINJ_29_2420.
* (S)-3-Hydroxybutanoyl-CoA => Acetoacetyl-CoA. (S)-3-Hydroxybutanoyl-CoA + NAD+ <=> Acetoacetyl-CoA + NADH + H+ (R01975, EC 1.1.1.35). Catalysed by 3-hydroxyacyl-CoA dehydrogenase: LINJ_36_1200.
* 5-Hydroxyindoleacetaldehyde => 5-Hydroxyindoleacetate. 5-Hydroxyindoleacetaldehyde + NAD+ + H2O <=> 5-Hydroxyindoleacetate + H+ + NADH (R04903, EC 1.2.1.3). Catalysed by aldehyde dehydrogenase (NAD+): ALDH2.

This pathway is Tryptophan metabolism - Leishmania infantum.
KEGG pathway lif00380
Class: Metabolism > Amino acid metabolism
